MapMan bin: Coenzyme metabolism > iron-sulfur cluster assembly machinery > plastid-to-cytosol iron-sulfur cluster transfer
Species: Brassica napus
Database: MapMan bin assignment (PLAZA 5.0)
Identifier: 7.11.4
Parent bin: Coenzyme metabolism > iron-sulfur cluster assembly machinery
Child terms with annotated genes: Coenzyme metabolism > iron-sulfur cluster assembly machinery > plastid-to-cytosol iron-sulfur cluster transfer > transfer factor (NEET) (2)

Coenzyme metabolism > iron-sulfur cluster assembly machinery > plastid-to-cytosol iron-sulfur cluster transfer > transfer factor (NEET) (2):
A10p09580 C09p41140
